One subsystem of Penicillium chrysogenum (RamanLab/Metabolic-Modelling-of-the-ISS-Microbiome), a genome-scale metabolic model of Penicillium chrysogenum: 102 reactions and 95 genes.
The model file names no subsystems; reactions are grouped by the subsystem or pathway that their identifiers have in BiGG, VMH, KEGG or MetaCyc, so a group may be only a fragment of its pathway.

reaction | equation | compartment | EC | gene rule | PMID
stearoylcarnitine/carnitine mitochondrial shuttle | stearoylcarnitine [cytosol] + Carnitine [m0] => stearoylcarnitine [m0] + Carnitine [cytosol] | several | - | EN45_104190 | -
propionylcarnitine/carnitine mitochondrial shuttle | Carnitine [m0] + propionylcarnitine [cytosol] <=> Carnitine [cytosol] + propionylcarnitine [m0] | several | - | EN45_104190 | -
uridine permease | Uridine [cytosol] <=> Uridine [extracellular space] | several | - | EN45_059670 and EN45_111730 | -
L-phenylalanine permease | L-Phenylalanine [extracellular space] <=> L-Phenylalanine [cytosol] | several | - | EN45_017210 and EN45_102630 and EN45_067970 | -
uracil permease | Uracil [cytosol] <=> Uracil [extracellular space] | several | - | EN45_059670 and EN45_111730 | -
sulfate permease | Sulfate [cytosol] <=> Sulfate [extracellular space] | several | - | EN45_080950 and EN45_039340 | -
guanine permease | Guanine [cytosol] <=> Guanine [extracellular space] | several | - | EN45_007980 | -
heptanoylcarnitine/carnitine mitochondrial shuttle | heptanoylcarnitine [cytosol] + Carnitine [m0] => heptanoylcarnitine [m0] + Carnitine [cytosol] | several | - | EN45_104190 | -
L-lysine permease | L-Lysine [cytosol] <=> L-Lysine [extracellular space] | several | - | EN45_017210 and EN45_102630 and EN45_000130 and EN45_067970 | -
glycine permease | Glycine [cytosol] <=> Glycine [extracellular space] | several | - | EN45_017210 and EN45_102630 and EN45_067970 | -
hexanoyl-CoA peroxisomal permease | Hexanoyl-CoA [cytosol] <=> Hexanoyl-CoA [compartment x0] | several | - | EN45_039930 and EN45_111270 | -
palmitoylcarnitine/carnitine mitochondrial shuttle | palmitoylcarnitine [cytosol] + Carnitine [m0] => palmitoylcarnitine [m0] + Carnitine [cytosol] | several | - | EN45_104190 | -
palmitoyl-CoA peroxisomal permease | Palmitoyl-CoA [cytosol] <=> Palmitoyl-CoA [compartment x0] | several | - | EN45_039930 and EN45_111270 | -
allantoate peroxisomal permease | Allantoate [cytosol] <=> Allantoate [compartment x0] | several | - | EN45_004070 | -
malate peroxisomal permease | L-Malate [cytosol] <=> L-Malate [compartment x0] | several | - | EN45_053450 | -
L-alanine permease | L-Alanine [extracellular space] <=> L-Alanine [cytosol] | several | - | EN45_017210 and EN45_102630 and EN45_067970 | -
oxaloacetate mitochondrial permease | Oxaloacetate [cytosol] <=> Oxaloacetate [m0] | several | - | EN45_070720 | -
L-glutamate permease | L-Glutamate [cytosol] <=> L-Glutamate [extracellular space] | several | - | EN45_017210 and EN45_102630 and EN45_061060 and EN45_067970 | -
hexanoylcarnitine/carnitine mitochondrial shuttle | hexanoylcarnitine [cytosol] + Carnitine [m0] => hexanoylcarnitine [m0] + Carnitine [cytosol] | several | - | EN45_104190 | -
icosanoyl-CoA peroxisomal permease | Icosanoyl-CoA [cytosol] <=> Icosanoyl-CoA [compartment x0] | several | - | EN45_039930 and EN45_111270 | -
phospholipid-translocating ATPase | ATP [cytosol] + H2O [cytosol] + Phospholipids [cytosol] => ADP [cytosol] + Phosphate [cytosol] + Phospholipids [extracellular space] | several | - | EN45_050160 and EN45_013850 and EN45_004100 and EN45_027830 | -
D-fruktose permease | D-Fructose [extracellular space] <=> D-Fructose [cytosol] | several | - | EN45_115160 and EN45_059780 and EN45_076230 and EN45_047650 and EN45_017620 and EN45_112050 and EN45_101950 and EN45_017120 and EN45_053640 | -
thiamin permease | Thiamin [cytosol] <=> Thiamin [extracellular space] | several | - | EN45_059670 and EN45_111730 | -
heptadecanoylcarnitine/carnitine mitochondrial shuttle | heptadecanoylcarnitine [cytosol] + Carnitine [m0] => heptadecanoylcarnitine [m0] + Carnitine [cytosol] | several | - | EN45_104190 | -
maltose permease | Maltose [extracellular space] <=> Maltose [cytosol] | several | - | EN45_097780 and EN45_091850 and EN45_086840 and EN45_050500 and EN45_006770 | -
octanoylcarnitine/carnitine mitochondrial shuttle | octanoylcarnitine [cytosol] + Carnitine [m0] => octanoylcarnitine [m0] + Carnitine [cytosol] | several | - | EN45_104190 | -
D-mannose permease | D-Mannose [extracellular space] => D-Mannose [cytosol] | several | - | EN45_115160 and EN45_059780 and EN45_076230 and EN45_047650 and EN45_017620 and EN45_112050 and EN45_101950 and EN45_017120 and EN45_053640 | -
trehalose permease | TRHL [cytosol] <=> TRHL [extracellular space] | several | - | EN45_006770 and EN45_097780 | -
undecanoylcarnitine/carnitine mitochondrial shuttle | undecanoylcarnitine [cytosol] + Carnitine [m0] => undecanoylcarnitine [m0] + Carnitine [cytosol] | several | - | EN45_104190 | -
cellobiose permease | CELB [extracellular space] <=> CELB [cytosol] | several | - | EN45_006770 and EN45_097780 | -
icosanoylcarnitine/carnitine mitochondrial shuttle | icosanoylcarnitine [cytosol] + Carnitine [m0] => icosanoylcarnitine [m0] + Carnitine [cytosol] | several | - | EN45_104190 | -
decanoyl-CoA peroxisomal permease | Decanoyl-CoA [cytosol] <=> Decanoyl-CoA [compartment x0] | several | - | EN45_039930 and EN45_111270 | -
phosphate mitochondrial permease | Phosphate [cytosol] <=> Phosphate [m0] | several | - | EN45_045080 and EN45_055090 and EN45_048940 | -
L-arginine permease | L-Arginine [extracellular space] <=> L-Arginine [cytosol] | several | - | EN45_017210 and EN45_089680 and EN45_109850 and EN45_096590 and EN45_067970 and EN45_102630 | -
L-aspartate permease | L-Aspartate [extracellular space] <=> L-Aspartate [cytosol] | several | - | EN45_017210 and EN45_102630 and EN45_061060 and EN45_067970 | -
decanoylcarnitine/carnitine mitochondrial shuttle | decanoylcarnitine [cytosol] + Carnitine [m0] => decanoylcarnitine [m0] + Carnitine [cytosol] | several | - | EN45_104190 | -
NADPH:ferricytochrome oxidoreductase | 2 Cytochrome c3+ [m0] + NADPH [cytosol] => 2 Cytochrome c2+ [m0] + NADP [cytosol] | several | - | EN45_075650 | -
H+-exporting ATPase | ATP [m0] + H2O [m0] + 3.88 H+ [m0] <=> ADP [m0] + 3.88 H+ [cytosol] + Phosphate [m0] | several | - | EN45_109400 and EN45_006380 and EN45_047310 and EN45_013400 and EN45_077150 and EN45_025950 and EN45_046300 and EN45_062760 | -
myristoylcarnitine/carnitine mitochondrial shuttle | myristoylcarnitine [cytosol] + Carnitine [m0] => myristoylcarnitine [m0] + Carnitine [cytosol] | several | - | EN45_104190 | -
lauroyl-CoA peroxisomal permease | Lauroyl-CoA [cytosol] <=> Lauroyl-CoA [compartment x0] | several | - | EN45_039930 and EN45_111270 | -
L-histidine permease | L-Histidine [extracellular space] <=> L-Histidine [cytosol] | several | - | EN45_017210 and EN45_102630 and EN45_067970 | -
gaba permease | GABA [cytosol] <=> GABA [extracellular space] | several | - | EN45_091120 | -
tridecanoyl-CoA peroxisomal permease | tridecanoyl-CoA [cytosol] <=> tridecanoyl-CoA [compartment x0] | several | - | EN45_039930 and EN45_111270 | -
lauroylcarnitine/carnitine mitochondrial shuttle | lauroylcarnitine [cytosol] + Carnitine [m0] => lauroylcarnitine [m0] + Carnitine [cytosol] | several | - | EN45_104190 | -
octanoyl-CoA peroxisomal permease | Octanoyl-CoA [cytosol] <=> Octanoyl-CoA [compartment x0] | several | - | EN45_039930 and EN45_111270 | -
choline transport protein | Choline [extracellular space] <=> Choline [cytosol] | several | - | EN45_072250 | -
choline dehydrogenase | Choline [cytosol] + FAD [m0] => Betaine aldehyde [cytosol] + FADH2 [m0] | several | - | EN45_016060 and EN45_097850 and EN45_113170 | -
butyrylcarnitine/carnitine mitochondrial shuttle | butyrylcarnitine [cytosol] + Carnitine [m0] => butyrylcarnitine [m0] + Carnitine [cytosol] | several | - | EN45_104190 | -
L-methionine permease | L-Methionine [extracellular space] <=> L-Methionine [cytosol] | several | - | EN45_017210 and EN45_102630 and EN45_022070 and EN45_067970 | -
L-serine permease | L-Serine [extracellular space] <=> L-Serine [cytosol] | several | - | EN45_017210 and EN45_102630 and EN45_067970 | -
L-proline permease | L-Proline [cytosol] <=> L-Proline [extracellular space] | several | - | EN45_017210 and EN45_102630 and EN45_067970 | -
L-isoleucine permease | L-Isoleucine [cytosol] <=> L-Isoleucine [extracellular space] | several | - | EN45_017210 and EN45_102630 and EN45_067970 | -
L-threonine permease | L-Threonine [cytosol] <=> L-Threonine [extracellular space] | several | - | EN45_017210 and EN45_102630 and EN45_067970 | -
coproporphyrinogen:oxygen oxidoreductase(decarboxylating) | CoproporphyrinogenIII [m0] + O2 [m0] => 2 CO2 [m0] + 2 H2O [cytosol] + ProtoporphyrinogenIX [cytosol] | several | - | EN45_089510 | -
protoporphyrinogen-IX:oxygen oxidoreductase | 3 O2 [m0] + 2 ProtoporphyrinogenIX [cytosol] => 6 H2O [m0] + 2 Protoporphyrin [m0] | several | - | EN45_013550 | -
pentanoylcarnitine/carnitine mitochondrial shuttle | pentanoylcarnitine [cytosol] + Carnitine [m0] => pentanoylcarnitine [m0] + Carnitine [cytosol] | several | - | EN45_104190 | -
phosphate/malate mitochondrial shuttle | L-Malate [cytosol] + Phosphate [m0] <=> L-Malate [m0] + Phosphate [cytosol] | several | - | EN45_091380 | -
malate/succinate mitochondrial shuttle | L-Malate [cytosol] + Succinate [m0] <=> L-Malate [m0] + Succinate [cytosol] | several | - | EN45_091380 | -
succinate/fumarate mitochondrial shuttle | Fumarate [m0] + Succinate [cytosol] => Fumarate [cytosol] + Succinate [m0] | several | - | EN45_081040 | -
succinate:(acceptor) oxidoreductase | FADH2 [m0] + Fumarate [cytosol] => FAD [m0] + Succinate [cytosol] | several | - | EN45_087840 | -
phosphate/succinate mitochondrial shuttle | Phosphate [m0] + Succinate [cytosol] => Phosphate [cytosol] + Succinate [m0] | several | - | EN45_091380 | -
citrate/malate mitochondrial shuttle | Citrate [m0] + L-Malate [cytosol] <=> Citrate [cytosol] + L-Malate [m0] | several | - | EN45_053930 | -
citrate/isocitrate mitochondrial shuttle | Citrate [cytosol] + Isocitrate [m0] <=> Citrate [m0] + Isocitrate [cytosol] | several | - | EN45_053930 | -
L-asparagine permease | L-Asparagine [extracellular space] <=> L-Asparagine [cytosol] | several | - | EN45_017210 and EN45_102630 and EN45_067970 | -
ammonium permease | NH3 [cytosol] <=> NH3 [extracellular space] | several | - | EN45_097210 and EN45_112970 and EN45_073790 | -
FAD mitochondrial permease | FAD [cytosol] <=> FAD [m0] | several | - | EN45_009660 | -
beta-D-glucose permease | beta-D-Glucose [extracellular space] <=> beta-D-Glucose [cytosol] | several | - | EN45_115160 and EN45_059780 and EN45_076230 and EN45_047650 and EN45_017620 and EN45_112050 and EN45_101950 and EN45_017120 and EN45_053640 | -
heptanoyl-CoA peroxisomal permease | heptanoyl-CoA [cytosol] <=> heptanoyl-CoA [compartment x0] | several | - | EN45_039930 and EN45_111270 | -
nonanoylcarnitine/carnitine mitochondrial shuttle | nonanoylcarnitine [cytosol] + Carnitine [m0] => nonanoylcarnitine [m0] + Carnitine [cytosol] | several | - | EN45_104190 | -
stearoyl-CoA peroxisomal permease | strcoa [cytosol] <=> strcoa [compartment x0] | several | - | EN45_039930 and EN45_111270 | -
myristoyl-CoA peroxisomal permease | Myristoyl-CoA [cytosol] <=> Myristoyl-CoA [compartment x0] | several | - | EN45_039930 and EN45_111270 | -
L-cysteine permease | L-Cysteine [cytosol] <=> L-Cysteine [extracellular space] | several | - | EN45_017210 and EN45_102630 and EN45_067970 | -
L-glutamine permease | L-Glutamine [cytosol] <=> L-Glutamine [extracellular space] | several | - | EN45_017210 and EN45_102630 and EN45_067970 | -
acetylcarnitine/carnitine mitochondrial shuttle | O-Acetylcarnitine [cytosol] + Carnitine [m0] => O-Acetylcarnitine [m0] + Carnitine [cytosol] | several | - | EN45_104190 | -
tridecanoylcarnitine/carnitine mitochondrial shuttle | tridecanoylcarnitine [cytosol] + Carnitine [m0] => tridecanoylcarnitine [m0] + Carnitine [cytosol] | several | - | EN45_104190 | -
L-leucine permease | L-Leucine [cytosol] <=> L-Leucine [extracellular space] | several | - | EN45_017210 and EN45_102630 and EN45_067970 | -
L-tyrosine permease | L-Tyrosine [extracellular space] <=> L-Tyrosine [cytosol] | several | - | EN45_017210 and EN45_102630 and EN45_067970 | -
alpha-D-glucose permease | D-Glucose [extracellular space] <=> D-Glucose [cytosol] | several | - | EN45_115160 and EN45_059780 and EN45_076230 and EN45_047650 and EN45_017620 and EN45_112050 and EN45_101950 and EN45_017120 and EN45_053640 | -
L-tryptophan permease | L-Tryptophan [extracellular space] <=> L-Tryptophan [cytosol] | several | - | EN45_017210 and EN45_027450 and EN45_092550 and EN45_076220 and EN45_067970 and EN45_102630 | -
sn-glycerol-3-phosphate:(acceptor) 2-oxidoreductase | FAD [m0] + Glycerol-3-phosphate [cytosol] => FADH2 [m0] + Glycerone-phosphate [cytosol] | several | - | EN45_105840 | -
cytosine permease | Cytosine [extracellular space] <=> Cytosine [cytosol] | several | - | EN45_007980 | -
L-valine permease | L-Valine [cytosol] <=> L-Valine [extracellular space] | several | - | EN45_017210 and EN45_102630 and EN45_067970 | -
adenine permease | Adenine [cytosol] <=> Adenine [extracellular space] | several | - | EN45_007980 | -
pentadecanoylcarnitine/carnitine mitochondrial shuttle | pentadecanoylcarnitine [cytosol] + Carnitine [m0] => pentadecanoylcarnitine [m0] + Carnitine [cytosol] | several | - | EN45_104190 | -
nitrate permease | Nitrate [extracellular space] <=> Nitrate [cytosol] | several | - | EN45_111110 | -
urea peroxosomal permease | Urea [cytosol] <=> Urea [compartment x0] | several | - | EN45_103630 and EN45_039690 | -
D-galactose permease | Galactose [extracellular space] <=> Galactose [cytosol] | several | - | EN45_115160 and EN45_059780 and EN45_076230 and EN45_047650 and EN45_017620 and EN45_112050 and EN45_101950 and EN45_017120 and EN45_053640 | -
myo-inositol permease | L-Inositol [extracellular space] <=> L-Inositol [cytosol] | several | - | EN45_026270 and EN45_110080 and EN45_061290 | -
pentadecanoyl-CoA peroxisomal permease | pentadecanoyl-CoA [cytosol] <=> pentadecanoyl-CoA [compartment x0] | several | - | EN45_039930 and EN45_111270 | -
heptadecanoyl-CoA peroxisomal permease | heptadecanoyl-CoA [cytosol] <=> heptadecanoyl-CoA [compartment x0] | several | - | EN45_039930 and EN45_111270 | -
dihydrofolate mitochondrial permease | Dihydrofolate [cytosol] <=> Dihydrofolate [m0] | several | - | - | -
Acyl Coenzyme A transport | Acyl-CoA [extracellular space] => Acyl-CoA [cytosol] | several | - | - | -
riboflavin transport in via proton symport | Riboflavin [extracellular space] + H+ [extracellular space] => H+ [cytosol] + Riboflavin [cytosol] | several | - | - | -
O2 mitochondrial membrane diffusion | O2 [cytosol] <=> O2 [m0] | several | - | - | -
CoA transporter | CoA [cytosol] => CoA [extracellular space] | several | - | - | -
Heme transport via ABC system | Heme [extracellular space] + ATP [cytosol] + H2O [cytosol] => Phosphate [cytosol] + H+ [cytosol] + ADP [cytosol] + Heme [cytosol] | several | - | - | -
NADH:ubiquinone oxidoreductase | 4 H+ [m0] + NADH [m0] + Q [m0] => 4 H+ [cytosol] + NAD [m0] + QH2 [m0] | several | - | EN45_092680 and EN45_096780 and EN45_098790 and EN45_103170 and EN45_061050 and EN45_095750 and EN45_007090 and EN45_076790 and EN45_015240 and EN45_062680 and EN45_096730 and EN45_038870 | -
ubiquinol:ferricytochrome-c oxidoreductase | 2 Cytochrome c3+ [m0] + 4 H+ [m0] + QH2 [m0] => 2 Cytochrome c2+ [m0] + 4 H+ [cytosol] + Q [m0] | several | - | EN45_111970 and EN45_099530 and EN45_009670 and EN45_089650 and EN45_072930 | -
dihydroorotate dehydrogenase | S-Dihydroorotate [cytosol] + Q [m0] => Orotate [cytosol] + QH2 [m0] | several | - | EN45_006640 | -
NADPH dehydrogenase (quinone) | NADPH [cytosol] + Q [m0] => NADP [cytosol] + QH2 [m0] | several | - | EN45_103560 | -
NADH:ubiquinone oxidoreductase | 4 H+ [m0] + NADH [cytosol] + Q [m0] => 4 H+ [cytosol] + NAD [cytosol] + QH2 [m0] | several | - | EN45_092680 and EN45_096780 and EN45_098790 and EN45_103170 and EN45_061050 and EN45_095750 and EN45_007090 and EN45_076790 and EN45_015240 and EN45_062680 and EN45_096730 and EN45_038870 | -
NADH:ubiquinone oxidoreductase | NADH [cytosol] + Q [m0] => NAD [cytosol] + QH2 [m0] | several | - | EN45_092680 and EN45_096780 and EN45_098790 and EN45_103170 and EN45_061050 and EN45_095750 and EN45_007090 and EN45_076790 and EN45_015240 and EN45_062680 and EN45_096730 and EN45_038870 and EN45_017930 | -

Genes: EN45_104190, EN45_059670, EN45_111730, EN45_017210, EN45_102630, EN45_067970, EN45_080950, EN45_039340, EN45_007980, EN45_000130, EN45_039930, EN45_111270, EN45_004070, EN45_053450, EN45_070720, EN45_061060, EN45_050160, EN45_013850, EN45_004100, EN45_027830, EN45_092680, EN45_096780, EN45_098790, EN45_103170, EN45_061050, EN45_095750, EN45_007090, EN45_076790, EN45_015240, EN45_062680, EN45_096730, EN45_038870, EN45_115160, EN45_059780, EN45_076230, EN45_047650, EN45_017620, EN45_112050, EN45_101950, EN45_017120, EN45_053640, EN45_081040, EN45_006640, EN45_103560, EN45_097780, EN45_091850, EN45_086840, EN45_050500, EN45_006770, EN45_053930, EN45_045080, EN45_055090, EN45_048940, EN45_089680, EN45_109850, EN45_096590, EN45_091380, EN45_075650, EN45_109400, EN45_006380, EN45_047310, EN45_013400, EN45_077150, EN45_025950, EN45_046300, EN45_062760, EN45_013550, EN45_091120, EN45_087840, EN45_072250, EN45_022070, EN45_089510, EN45_097210, EN45_112970, EN45_073790, EN45_009660, EN45_016060, EN45_097850, EN45_113170, EN45_027450, EN45_092550, EN45_076220, EN45_105840, EN45_111970, EN45_099530, EN45_009670, EN45_089650, EN45_072930, EN45_111110, EN45_103630, EN45_039690, EN45_017930, EN45_026270, EN45_110080, EN45_061290

Subsystem: Transport